N(7)-methylguanine-tRNA biosynthesis in Vreelandella songnenensis

Class: tRNA modification. Proteins placed by automatic annotation (unreviewed entries).

Member: tRNA (guanine(46)-N(7))-methyltransferase (EC 2.1.1.33). Genes: trmB (B0H98_104218, A0A2T0V429)
  guanosine(46) in tRNA + S-adenosyl-L-methionine = N(7)-methylguanosine(46) in tRNA + S-adenosyl-L-homocysteine [RHEA:42708]
